EMBL GEMs Ruegeria pomeroyi DSS 3: Transport, Outer Membrane
Organism: Ruegeria pomeroyi DSS 3
20 reactions and 5 genes.
The model file names no subsystems; reactions are grouped by the subsystem or pathway that their identifiers have in BiGG, VMH, KEGG or MetaCyc, so a group may be only a fragment of its pathway.

1. Ketogluconate transport via diffusion  extracellular to periplasm (2DHGLCNtex)
   2-Dehydro-D-gluconate [extracellular space] <=> 2-Dehydro-D-gluconate [periplasm]

2. 3-methylbutanoic acid transport via diffusion (extracellular to periplasm) (3MBtex)
   3-Methylbutanoic acid [extracellular space] <=> 3-Methylbutanoic acid [periplasm]
   Genes: WP_011048861.1

3. 4-hydroxybenzaldehyde transport via diffusion (extracellular to periplasm) (4HBALDtex)
   4-Hydroxybenzaldehyde [extracellular space] <=> 4-Hydroxybenzaldehyde [periplasm]
   Genes: WP_011048861.1

4. Benzaldehyde transport via diffusion (Extra-organism to periplasm) (BZALtex)
   Benzaldehyde [periplasm] <=> Benzaldehyde [extracellular space]
   Genes: WP_011048861.1

5. Benzoate transport via diffusion (extracellular to periplasm) (BZtex)
   Benzoate [extracellular space] <=> Benzoate [periplasm]
   Genes: WP_011048861.1

6. Catechol transport via diffusion  extracellular to periplasm (CATECHOLtex)
   Catechol [extracellular space] <=> Catechol [periplasm]

7. Fe-enterobactin transport via ton system (extracellular) (FEENTERtonex)
   Fe-enterobactin [extracellular space] + H+ [periplasm] => H+ [cytosol] + Fe-enterobactin [periplasm]

8. Ferulate transport via diffusion  extracellular to periplasm (FERtex)
   Ferulate [extracellular space] <=> Ferulate [periplasm]

9. Guanine transport via diffusion (extracellular to periplasm) (GUAtex)
   Guanine [extracellular space] <=> Guanine [periplasm]
   Genes: WP_011048861.1

10. 4-hydroxyphenylacetate transport via diffusion (extracellular to periplasm) (HPAtex)
   4-Hydroxyphenylacetate [extracellular space] <=> 4-Hydroxyphenylacetate [periplasm]
   Genes: WP_011046601.1

11. Isobutyrate transport via diffusion (extracellular to periplasm) (IBTtex)
   Isobutyrate [extracellular space] <=> Isobutyrate [periplasm]
   Genes: WP_011048861.1

12. KDO(2)-lipid IV A transport via vector (periplasm to extracellular) (K2L4Atex)
   KDO(2)-lipid IV(A) [periplasm] => KDO(2)-lipid IV(A) [extracellular space]

13. Oxalate:Formate antiporter (extracellular to periplasm) (OXFOtex)
   Oxalate [extracellular space] <=> Oxalate [periplasm]
   Genes: WP_011048861.1

14. Salmochelin S4 Fe III transport via ton system extracellular (SALCHS4FEtonex)
   H+ [periplasm] + Salmochelin-S4-Fe-III [extracellular space] => H+ [cytosol] + Salmochelin-S4-Fe-III [periplasm]

15. Toluene  outer membrane porin transport (TOLtex)
   Toluene [extracellular space] <=> Toluene [periplasm]
   Genes: WP_011048861.1

16. Vanillin transport via diffusion  extracellular to periplasm (VANLNtex)
   Vanillin [extracellular space] <=> Vanillin [periplasm]

17. Novobiocin transport via diffusion (extracellular to periplasm) (NOVBCNtex)
   Novobiocin [extracellular space] <=> Novobiocin [periplasm]
   Genes: none (spontaneous)

18. Novobiocin transport via TolC system (NOVBCNtpp)
   H+ [periplasm] + Novobiocin [periplasm] => H+ [cytosol] + Novobiocin [extracellular space]
   Genes: WP_011046982.1 and WP_011047134.1 and WP_011047135.1

19. Rifampin transport via diffusion (extracellular to periplasm) (RFAMPtex)
   Rifampin [extracellular space] <=> Rifampin [periplasm]
   Genes: none (spontaneous)

20. Rifampin transport via TolC system (RFAMPtpp)
   H+ [periplasm] + Rifampin [periplasm] => H+ [cytosol] + Rifampin [extracellular space]
   Genes: WP_011046982.1 and WP_011047134.1 and WP_011047135.1

Genes: WP_011048861.1, WP_011046601.1, WP_011046982.1, WP_011047134.1, WP_011047135.1